Organism: Methylacidiphilum infernorum V4, genome GCF_000019665.1 (Verrucomicrobiota); 7 of 8 orthologous groups of one pathway present.

- CysN, Sulfate adenylyltransferase large subunit (COG2895; EC 2.7.7.4): MINF_RS08325 (WP_048810528.1, 636 aa)
  sulfate + ATP + H(+) = adenosine 5'-phosphosulfate + diphosphate
- CysC, Adenylylsulfate kinase (COG0529; EC 2.7.1.25): MINF_RS08325 (WP_048810528.1, 636 aa)
  adenosine 5'-phosphosulfate + ATP = 3'-phosphoadenylyl sulfate + ADP + H(+)
- CysH, Phosphoadenylyl sulfate (PAPS) reductase (COG0175; EC 1.8.4.8): MINF_RS08315 (WP_012464214.1, 237 aa), MINF_RS08320 (WP_012464215.1, 267 aa)
  [thioredoxin]-disulfide + sulfite + adenosine 3',5'-bisphosphate + 2 H(+) = [thioredoxin]-dithiol + 3'-phosphoadenylyl sulfate
- CysJ, Sulfite reductase alpha subunit (flavoprotein) (COG0369; EC 1.8.1.2): MINF_RS00970 (WP_238523508.1, 589 aa), MINF_RS08055 (WP_048810285.1, 390 aa)
  hydrogen sulfide + 3 NADP(+) + 3 H2O = sulfite + 3 NADPH + 4 H(+)
- CysI, Sulfite reductase beta subunit (hemoprotein) (COG0155; EC 1.8.1.2): MINF_RS07445 (WP_012464015.1, 575 aa)
  hydrogen sulfide + 3 NADP(+) + 3 H2O = sulfite + 3 NADPH + 4 H(+)
- CysE, Serine acetyltransferase (COG1045; EC 2.3.1.30): MINF_RS10830 (WP_012464811.1, 291 aa)
  L-serine + acetyl-CoA = O-acetyl-L-serine + CoA
- CysK, Cysteine synthase (COG0031; EC 2.5.1.47): MINF_RS01015 (WP_274377015.1, 335 aa)
  O-acetyl-L-serine + hydrogen sulfide = L-cysteine + acetate
Not found in this genome: MET3 (COG2046)

Pathway or system: Cysteine biosynthesis.
